A KEGG organism pathway
Organism: Bos mutus (wild yak) (Eukaryotes > Animals > Mammals > Artiodactyla)
Genes are placed on KEGG's reference pathway by orthology. The organism may not use every step.

[Interactions and regulation (reference wiring, genes placed by orthology)]
* The complex of WASF1 + ABI2 + BRK1 + NCKAP1L/NCKAP1 + CYFIP2/CYFIP1 activates ARPC5 group (ARPC5, ARPC5L, ARPC4, ARPC3, ARPC1A, ARPC1B, ACTR3, ACTR3B, ACTR2, ARPC2, 102271472 [ARPC1A_B], 102271553 [ARPC1A_B], 102276325 [ACTR2]).
* ARPC5 group activates ACTG1/ACTB.
* WNT16 group (WNT16, WNT4, WNT1, WNT2B, WNT2, WNT3A, WNT3, WNT5A, WNT5B, WNT6, WNT7A, WNT7B, WNT8A, WNT8B, WNT10B, WNT10A, WNT11, WNT9A, WNT9B, 102287042 [WNT7]) activates the complex of LRP5/LRP6 + FZD10 group (FZD10, FZD9, FZD2, FZD8, FZD5, FZD3, FZD1, FZD7, FZD4, FZD6).
* The complex of LRP5/LRP6 + FZD10 group activates DVL2/DVL3/DVL1.
* DVL2/DVL3/DVL1 inhibits the complex of GSK3B + AXIN1/AXIN2 + APC/APC2.
* CDH2 group (CDH2, CDH3, CDH4, CDH5, CDH6, CDH7, CDH8, CDH9, CDH10, CDH11, CDH12, CDH13, CDH15, CDH16, CDH17, CDH18, CDH20, CDH19, CDH26, CDH24, CDH22, CDH1, 102264815 [CDH23]) dissociates from CTNND1/CTNND2 and CTNNB1.
* CTNND1/CTNND2 activates VAV1/VAV3/VAV2.
* CTNND1/CTNND2 inhibits RHOA.
* VAV1/VAV3/VAV2 activates CDC42 and RAC1/RAC2/RAC3.
* RHOA activates ROCK1/ROCK2.
* ROCK1/ROCK2 indirectly activates CHUK/IKBKB/IKBKG.
* CHUK/IKBKB/IKBKG phosphorylates NFKBIA.
* NFKBIA dissociates from the complex of NFKB1 + RELA.
* CTNNB1 indirectly activates CTNNB1.
* CTNNB1 dissociates from CTNNA3/CTNNA1/CTNNA2.
* CTNNB1 activates the complex of LEF1 group (LEF1, TCF7, TCF7L2, TCF7L1) + CREBBP/EP300.
* CTNNA3/CTNNA1/CTNNA2 inhibits CHUK/IKBKB/IKBKG.
* GSK3B inhibits CTNNB1 by phosphorylation.
* The complex of 102266009 [PCDHA] group (102266009 [PCDHA], 102272195 [PCDHA], 102273057 [PCDHA], 102273633 [PCDHA], 106700512 [PCDHA], 138988466 [PCDHA]) + PCDHB1 group (PCDHB1, PCDHB7, PCDHB14, 102274206 [PCDHB], 102274777 [PCDHB], 102275630 [PCDHB], 102276193 [PCDHB], 102276486 [PCDHB], 102277029 [PCDHB], 102277610 [PCDHB], 106701054 [PCDHB], 138988557 [PCDHB]) + PCDHGC4 group (PCDHGC4, PCDHGC5, 102267707 [PCDHGA], 102267983 [PCDHGA], 102277898 [PCDHGA], 102279004 [PCDHGA], 102279582 [PCDHGA], 106701059 [PCDHGA], 138988558 [PCDHGA], 102278452 [PCDHGB], 102278730 [PCDHGB], 102279290 [PCDHGB], 102279859 [PCDHGB], 102280419 [PCDHGB]) inhibits PTK2B and PTK2.
* PTK2B inhibits RAC1/RAC2/RAC3.
* PTK2B inhibits GSK3B by phosphorylation.
* RAC1/RAC2/RAC3 activates WASF1.
* PCDHGC4/PCDHGC5 indirectly activates AXIN1/AXIN2.
* AXIN1/AXIN2 activates the complex of GSK3B + APC/APC2 + CSNK1A1 group (CSNK1A1, 102269709 [CSNK1A], 102283373 [CSNK1A], 102287257 [CSNK1A]).
* PCDHGC4 group inhibits CTNNB1.
* PPP1R1B inhibits PPP1CB/PPP1CA/PPP1CC.
* CDH2 group binds CTNNB1, JUP and CTNND1/CTNND2.
* CDH2 group activates EGFR/ERBB2, FGFR1, MET, FLT4/KDR, IGF1R and PDGFRA/PDGFRB.
* CTNND1/CTNND2 activates ARHGAP35.
* ARHGAP35 inhibits RHOA.
* JUP binds CTNNA3/CTNNA1/CTNNA2.
* CTNNA3/CTNNA1/CTNNA2 binds LIMD1/WTIP/AJUBA, ACTG1/ACTB and FMN1 group (FMN1, AFDN, LIMA1, TJP1, VCL, ACTN4, ACTN1).
* CTNNA3/CTNNA1/CTNNA2 activates the complex of WWC1 + NF2.
* LIMD1/WTIP/AJUBA indirectly activates the complex of TEAD4 group (TEAD4, TEAD1, TEAD2, TEAD3) + YAP1/WWTR1.
* LIMD1/WTIP/AJUBA inhibits the complex of LATS1/LATS2 + MOB1B/MOB1A.
* The complex of LATS1/LATS2 + MOB1B/MOB1A inhibits the complex of TEAD4 group + YAP1/WWTR1 by phosphorylation.
* FMN1 group binds ACTG1/ACTB.
* CTNNB1 binds CTNNA3/CTNNA1/CTNNA2.
* WWC1 activates the complex of LATS1/LATS2 + MOB1B/MOB1A.
* NF2 activates the complex of SAV1 + STK3.
* The complex of SAV1 + STK3 activates LATS1/LATS2 by phosphorylation.
* PCDH1 group (PCDH1, PCDH20, PCDH9, PCDH7, PCDH11X, 102273237 [PCDHD1]) inhibits PPP1CB/PPP1CA/PPP1CC and CTNNB1.
* PCDH18 group (PCDH18, PCDH17, PCDH19, PCDH10, PCDH8, PCDH12) indirectly activates the complex of GSK3B + APC/APC2 + CSNK1A1 group.
* PCDH18 group activates TAOK2/TAOK1/TAOK3.
* PCDH18 group binds CDH2/CDH11.
* TAOK2/TAOK1/TAOK3 activates MAP2K3 by phosphorylation.
* MAP2K3 activates MAPK13 group (MAPK13, MAPK14, MAPK12, MAPK11) by phosphorylation.
* MAPK13 group activates the complex of CDH2 + PCDH18 group + TAOK2/TAOK1/TAOK3.
* EGFR/ERBB2 indirectly activates RRAS2 group (RRAS2, MRAS, HRAS, KRAS, NRAS, RRAS, 102278591 [HRAS]).
* RRAS2 group activates RAF1.
* RAF1 activates MAP2K1/MAP2K2 by phosphorylation.
* MAP2K1/MAP2K2 activates MAPK3/MAPK1 by phosphorylation.
* PCDH18 group binds CDH2 and the complex of WASF1 + ABI2 + BRK1 + NCKAP1L/NCKAP1 + CYFIP2/CYFIP1.
* The complex of WASF1 + ABI2 + BRK1 + NCKAP1L/NCKAP1 + CYFIP2/CYFIP1 activates ARPC5 group.
* ACTG1/ACTB indirectly activates CDH2 and GABRR2 group (GABRR2, GABRR1, GABRR3, GABRA1, GABRA4, GABRA2, GABRA3, GABRA5, GABRA6, GABRB1, GABRB3, GABRB2, GABRD, GABRE, GABRG1, GABRG2, GABRG3, GABRP, GABRQ).
* PCDH18 group binds GABRR2 group.
* DSG1 binds ERBIN.
* ERBIN inhibits SHOC2.
* SHOC2 activates RRAS2 group.
* DSG3 binds PKP1.
* PKP1 inhibits the complex of YWHAB group (YWHAB, YWHAQ, YWHAZ, YWHAE, YWHAG, YWHAH, 102267511 [YWHAB_Q_Z], 102273578 [YWHAB_Q_Z]) + YAP1/WWTR1.
* PKP2 indirectly activates YAP1/WWTR1.
* PCDH15 binds 102264815 [CDH23].
* 102264815 [CDH23] binds USH1C/USH1G.
* USH1C/USH1G binds MYO1A group (MYO1A, MYO1G, MYO1F, MYO1H, MYO1C, MYO1D, MYO1B, MYO1E, MYO7A).
* 102264815 [CDH23] binds PCDH15.
* PCDH15 binds the complex of LHFPL4 group (LHFPL4, LHFPL1, LHFPL2, LHFPL5, LHFPL3, LHFPL6) + TMIE + TMC3 group (TMC3, TMC8, TMC6, TMC7, TMC5, TMC2, TMC1, TMC4) + CIB2.
* WNT16 group activates the complex of LRP5/LRP6 + FZD10 group.
* The complex of LRP5/LRP6 + FZD10 group indirectly activates CTNNB1.
* CTNNB1 activates the complex of LEF1 group + CREBBP/EP300.
* The complex of DSG4 group (DSG4, DSG1, DSG2, DSG3) + DSC1/DSC2/102265723 [DSC3] binds the complex of PKP3/PKP1/PKP2 + DSP + JUP.
* The complex of DSG4 group + DSC1/DSC2/102265723 [DSC3] indirectly activates GJA1 and SCN3B group (SCN3B, SCN1B, SCN2B, SCN4B, SCN5A).
* The complex of PKP3/PKP1/PKP2 + DSP + JUP binds KRT18 group (KRT18, KRT39, KRT10, KRT25, KRT17, KRT32, KRT35, KRT36, KRT13, KRT15, KRT38, KRT19, KRT24, KRT14, KRT9, KRT16, KRT40, KRT23, KRT20, KRT12, KRT28, KRT27, KRT26, KRT8, KRT80, KRT7, KRT83, KRT85, KRT84, KRT82, KRT75, KRT6A, KRT5, KRT71, KRT74, KRT72, KRT73, KRT2, KRT77, KRT3, KRT4, KRT79, KRT78, KRT1, KRT76, DES, VIM, 102267435 [KRT1], 102267716 [KRT1], 102267994 [KRT1], 102268264 [KRT1], 102268277 [KRT1], 102271459 [KRT1], 102265553 [KRT2], 102265837 [KRT2], 102266121 [KRT2], 102266976 [KRT2], 102267824 [KRT2], 102272506 [KRT2], 102273368 [KRT2], 102273665 [KRT2], 102274244 [KRT2]).
* JUP inhibits CTNNB1.
* DCHS1/DCHS2 binds FAT4.
* FAT4 binds AMOTL1/AMOTL2, the complex of MPDZ + PALS1 and ATN1/RERE.
* CELSR3/CELSR2/CELSR1 binds the complex of CELSR3/CELSR2/CELSR1 + VANGL2/VANGL1.
* FAT1/FAT3/FAT2 binds ATN1/RERE, ABI2 group (ABI2, NCKAP1L, NCKAP1, CYFIP2, CYFIP1, BRK1, WASF1) and EVL/ENAH/VASP.
* VANGL2/VANGL1 activates PRICKLE4 group (PRICKLE4, PRICKLE1, PRICKLE2, PRICKLE3).
* WNT5A/WNT5B/WNT11 activates the complex of CELSR3/CELSR2/CELSR1 + FZD10 group.
* The complex of CELSR3/CELSR2/CELSR1 + FZD10 group activates the complex of DVL2/DVL3/DVL1 + ANKRD6.
* The complex of DVL2/DVL3/DVL1 + ANKRD6 activates DAAM2/DAAM1.
* The complex of DVL2/DVL3/DVL1 + ANKRD6 indirectly activates RAC1/RAC2/RAC3.
* DAAM2/DAAM1 dissociates from RHOA.
* RHOA indirectly activates MAPK9/MAPK10/MAPK8.
* RAC1/RAC2/RAC3 indirectly activates MAPK9/MAPK10/MAPK8.

[Genes]
* WNT2B (102285570): protein Wnt-2b isoform X1 [K00182]
* WNT2 (102288008): protein Wnt-2 [K00182]
* WNT3A (102275609): protein Wnt-3a isoform X2 [K00312]
* WNT3 (102281377): proto-oncogene Wnt-3 [K00312]
* WNT4 (102269858): protein Wnt-4 isoform X1 [K00408]
* WNT5A (102269211): protein Wnt-5a isoform X1 [K00444]
* WNT5B (102276467): protein Wnt-5b [K00444]
* WNT6 (102286828): protein Wnt-6 [K00445]
* WNT7A (102279575): protein Wnt-7a [K00572]
* WNT7B (102284700): protein Wnt-7b [K00572]
* 102287042: protein Wnt-7b [K00572]
* WNT8A (102285045): protein Wnt-8a [K00714]
* WNT8B (102285959): protein Wnt-8b [K00714]
* WNT9A (102278321): protein Wnt-9a [K01064]
* WNT9B (102283149): protein Wnt-9b [K01064]
* WNT10B (102267865): protein Wnt-10b isoform X1 [K01357]
* WNT10A (102276805): protein Wnt-10a [K01357]
* WNT11 (102266913): protein Wnt-11 [K01384]
* WNT16 (102274851): protein Wnt-16 [K01558]
* APC (102272116): APC, WNT signaling pathway regulator [K02085]
* APC2 (102282143): APC2, WNT signaling pathway regulator [K02085]
* CTNNB1 (102275011): catenin beta 1 [K02105]
* AXIN1 (102267637): axin 1 [K02157]
* FZD2 (102277539): frizzled-2 [K02235]
* FZD3 (102273339): frizzled class receptor 3 [K02329]
* DVL2 (102273776): segment polarity protein dishevelled homolog DVL-2 isoform X2 [K02353]
* DVL3 (102280462): segment polarity protein dishevelled homolog DVL-3 isoform X1 [K02353]
* DVL1 (102287954): segment polarity protein dishevelled homolog DVL-1 isoform X1 [K02353]
* FZD4 (102286685): frizzled-4 [K02354]
* FZD8 (102276331): frizzled-8 [K02375]
* FZD5 (102282966): frizzled-5 [K02375]
* FZD6 (102265247): frizzled-6 [K02376]
* FZD1 (102269934): frizzled-1 [K02432]
* FZD7 (102275255): frizzled-7 [K02432]
* NFKB1 (102286969): nuclear factor NF-kappa-B p105 subunit isoform X1 [K02580]
* TCF7 (102266633): transcription factor 7 (T-cell specific, HMG-box) [K02620]
* HRAS (102277011): GTPase HRas isoform X1 [K02833]
* 102278591: GTPase HRas [K02833]
* FZD10 (102267470): frizzled-10 [K02842]
* FZD9 (102272449): frizzled-9 [K02842]
* LRP5 (102268590): LOW QUALITY PROTEIN: low-density lipoprotein receptor-related protein 5 [K03068]
* LRP6 (102277840): low-density lipoprotein receptor-related protein 6 isoform X2 [K03068]
* GSK3B (102275260): glycogen synthase kinase-3 beta isoform X1 [K03083; EC 2.7.11.26]
* WNT1 (102268143): proto-oncogene Wnt-1 [K03209]
* EGFR (102269868): epidermal growth factor receptor isoform X1 [K04361; EC 2.7.10.1]
* FGFR1 (102267776): fibroblast growth factor receptor 1 isoform X1 [K04362; EC 2.7.10.1]
* PDGFRA (102282598): platelet-derived growth factor receptor alpha [K04363; EC 2.7.10.1]
* RAF1 (102288216): RAF proto-oncogene serine/threonine-protein kinase isoform X1 [K04366; EC 2.7.11.1]
* MAP2K1 (102280670): dual specificity mitogen-activated protein kinase kinase 1 isoform X1 [K04368; EC 2.7.12.2]
* MAP2K2 (102271710): dual specificity mitogen-activated protein kinase kinase 2 isoform X2 [K04369; EC 2.7.12.2]
* MAPK3 (102272368): mitogen-activated protein kinase 3 [K04371; EC 2.7.11.24]
* MAPK1 (102284931): mitogen-activated protein kinase 1 [K04371; EC 2.7.11.24]
* AXIN2 (102278168): axin 2 [K04385]
* RAC1 (102273253): ras-related C3 botulinum toxin substrate 1 isoform X1 [K04392]
* CDC42 (102266310): cell division control protein 42 homolog [K04393]
* STK3 (102270134): serine/threonine-protein kinase 3 isoform X1 [K04412]
* TAOK2 (102268978): serine/threonine-protein kinase TAO2 isoform X2 [K04429; EC 2.7.11.1]
* TAOK1 (102272140): serine/threonine-protein kinase TAO1 isoform X1 [K04429; EC 2.7.11.1]
* TAOK3 (102282595): serine/threonine-protein kinase TAO3 isoform X1 [K04429; EC 2.7.11.1]
* MAP2K3 (102267773): dual specificity mitogen-activated protein kinase kinase 3 [K04432; EC 2.7.12.2]
* MAPK9 (102266960): mitogen-activated protein kinase 9 isoform X1 [K04440; EC 2.7.11.24]
* MAPK10 (102272421): mitogen-activated protein kinase 10 [K04440; EC 2.7.11.24]
* MAPK8 (102277976): mitogen-activated protein kinase 8 isoform X1 [K04440; EC 2.7.11.24]
* MAPK13 (102271030): mitogen-activated protein kinase 13 isoform X1 [K04441; EC 2.7.11.24]
* MAPK14 (102271320): mitogen-activated protein kinase 14 isoform X1 [K04441; EC 2.7.11.24]
* MAPK12 (102285848): LOW QUALITY PROTEIN: mitogen-activated protein kinase 12 [K04441; EC 2.7.11.24]
* MAPK11 (106701244): mitogen-activated protein kinase 11 isoform X1 [K04441; EC 2.7.11.24]
* CHUK (102281886): inhibitor of nuclear factor kappa-B kinase subunit alpha isoform X1 [K04467; EC 2.7.11.10]
* TCF7L1 (102281039): transcription factor 7 like 1 [K04490]
* TCF7L2 (102272230): transcription factor 7 like 2 [K04491]
* LEF1 (102266946): lymphoid enhancer binding factor 1 [K04492]
* CREBBP (102264880): CREB-binding protein [K04498; EC 2.3.1.48]
* EP300 (102273007): LOW QUALITY PROTEIN: histone acetyltransferase p300 [K04498; EC 2.3.1.48]
* PSEN1 (102282629): presenilin 1 [K04505; EC 3.4.23.-]
* VANGL2 (102275064): vang-like [K04510]
* VANGL1 (102287823): vang-like [K04510]
* PRICKLE4 (102267508): prickle [K04511]
* PRICKLE1 (102281539): prickle [K04511]
* PRICKLE2 (102282448): prickle [K04511]
* PRICKLE3 (102287944): prickle [K04511]
* DAAM2 (102265519): dishevelled associated activator of morphogenesis 2 [K04512]
* DAAM1 (102276290): dishevelled associated activator of morphogenesis 1 [K04512]
* RHOA (102280554): transforming protein RhoA [K04513]
* ROCK1 (102284712): Rho associated coiled-coil containing protein kinase 1 [K04514; EC 2.7.11.39]
* PSEN2 (102284134): presenilin 2 [K04522; EC 3.4.23.-]
* CELSR1 (102278780): LOW QUALITY PROTEIN: cadherin EGF LAG seven-pass G-type receptor 1 [K04600]
* CELSR2 (102288068): cadherin EGF LAG seven-pass G-type receptor 2 isoform X1 [K04601]
* CELSR3 (102281870): cadherin EGF LAG seven-pass G-type receptor 3 [K04602]
* NFKBIA (102275402): NF-kappa-B inhibitor alpha [K04734]
* RELA (102268417): transcription factor p65 [K04735]
* SCN5A (102278540): voltage-gated sodium channel type V alpha [K04838]
* SCN1B (102268340): voltage-gated sodium channel type I beta [K04845]
* SCN2B (102274191): voltage-gated sodium channel type II beta [K04846]
* SCN3B (102269090): voltage-gated sodium channel type III beta [K04847]
* SCN4B (102274477): voltage-gated sodium channel type IV beta [K04848]
* ERBB2 (102267975): receptor tyrosine-protein kinase erbB-2 [K05083; EC 2.7.10.1]
* IGF1R (102278105): insulin-like growth factor 1 receptor [K05087; EC 2.7.10.1]
* PDGFRB (102270608): platelet-derived growth factor receptor beta isoform X2 [K05089; EC 2.7.10.1]
* FLT4 (102267985): vascular endothelial growth factor receptor 3 [K05097; EC 2.7.10.1]
* KDR (102288007): vascular endothelial growth factor receptor 2 [K05098; EC 2.7.10.1]
* MET (102285634): hepatocyte growth factor receptor isoform X1 [K05099; EC 2.7.10.1]
* RYK (102281106): receptor-like tyrosine kinase [K05128; EC 2.7.10.1]
* GABRA1 (102264519): gamma-aminobutyric acid receptor subunit alpha [K05175]
* GABRA4 (102265126): gamma-aminobutyric acid receptor subunit alpha [K05175]
* GABRA2 (102267010): gamma-aminobutyric acid receptor subunit alpha [K05175]
* GABRA3 (102274915): gamma-aminobutyric acid receptor subunit alpha [K05175]
* GABRA5 (102284479): gamma-aminobutyric acid receptor subunit alpha [K05175]
* GABRA6 (102288326): gamma-aminobutyric acid receptor subunit alpha [K05175]
* GABRB1 (102264377): gamma-aminobutyric acid receptor subunit beta [K05181]
* GABRB3 (102283649): gamma-aminobutyric acid receptor subunit beta [K05181]
* GABRB2 (102287648): gamma-aminobutyric acid receptor subunit beta [K05181]
* GABRD (102269968): gamma-aminobutyric acid receptor subunit delta [K05184]
* GABRE (102277076): gamma-aminobutyric acid receptor subunit epsilon [K05185]
* GABRG1 (102267289): gamma-aminobutyric acid receptor subunit gamma [K05186]
* GABRG2 (102278309): gamma-aminobutyric acid receptor subunit gamma [K05186]
* GABRG3 (102281917): gamma-aminobutyric acid receptor subunit gamma [K05186]
* GABRP (102288071): gamma-aminobutyric acid receptor subunit pi [K05189]
* GABRR2 (102268394): gamma-aminobutyric acid receptor subunit rho [K05190]
* GABRR1 (102268663): gamma-aminobutyric acid receptor subunit rho [K05190]
* GABRR3 (102270326): gamma-aminobutyric acid receptor subunit rho [K05190]
* GABRQ (102275383): gamma-aminobutyric acid receptor subunit theta [K05192]
* ATN1 (102288144): atrophin-1 (dentatorubral-pallidoluysian atrophy protein) [K05626]
* RERE (102273313): arginine-glutamic acid dipeptide repeats protein [K05628]
* CDH1 (102284702): cadherin 1 [K05689]
* CTNND1 (102276983): catenin delta 1 [K05690]
* CTNNA3 (102275069): catenin alpha-3 [K05691]
* CTNNA1 (102275999): catenin alpha 1 [K05691]
* CTNNA2 (102276724): catenin alpha 2 [K05691]
* ACTG1 (102285564): actin, cytoplasmic 2 [K05692]
* ACTB (102286048): LOW QUALITY PROTEIN: actin, cytoplasmic 1 [K05692]
* ACTN4 (102275865): actinin alpha 4 [K05699]
* ACTN1 (102287647): actinin alpha 1 [K05699]
* VCL (102277897): vinculin [K05700]
* TJP1 (102277556): tight junction protein 1 [K05701]
* AFDN (102276101): afadin, adherens junction formation factor [K05702]
* PTK2 (102280095): LOW QUALITY PROTEIN: focal adhesion kinase 1 [K05725; EC 2.7.10.2]
* VAV1 (102271877): proto-oncogene vav [K05730]
* VAV3 (102281896): guanine nucleotide exchange factor VAV3 [K05730]
* VAV2 (102288386): guanine nucleotide exchange factor VAV2 isoform X1 [K05730]
* ARHGAP35 (102280880): Rho GTPase activating protein 35 [K05732]
* ENAH (102275161): enabled [K05746]
* CYFIP2 (102269972): cytoplasmic FMR1-interacting protein 2 [K05749]
* CYFIP1 (102273482): cytoplasmic FMR1-interacting protein 1 isoform X1 [K05749]
* NCKAP1L (102268906): NCK-associated protein 1 [K05750]
* NCKAP1 (102270185): NCK-associated protein 1 [K05750]
* ABI2 (102279016): abl interactor 2 [K05751]
* BRK1 (102265191): chromosome 3 open reading frame 10 [K05752]
* WASF1 (102264451): WAS protein family member 1 [K05753]
* ARPC5 (102270182): actin related protein 2/3 complex subunit 5 [K05754]
* ARPC5L (102285331): actin related protein 2/3 complex subunit 5 like [K05754]
* ARPC4 (102267918): actin related protein 2/3 complex subunit 4 [K05755]
* ARPC3 (102280319): actin related protein 2/3 complex subunit 3 [K05756]
* 102271472: actin-related protein 2/3 complex subunit 1B-like [K05757]
* 102271553: actin-related protein 2/3 complex subunit 1A-like [K05757]
* ARPC1A (102279729): actin related protein 2/3 complex, subunit 1A/1B [K05757]
* ARPC1B (102280009): actin related protein 2/3 complex subunit 1B [K05757]
* ARPC2 (102270071): actin related protein 2/3 complex subunit 2 [K05758]
* PTK2B (102266592): protein-tyrosine kinase 2-beta isoform X1 [K05871; EC 2.7.10.2]
* PALS1 (102274452): MAGUK p55 subfamily member 5 [K06091]
* MPDZ (102271253): multiple PDZ domain protein [K06095]
* AMOTL1 (102275297): angiomotin like [K06104]
* AMOTL2 (102278386): angiomotin like [K06104]
* PSENEN (102277652): presenilin enhancer 2 [K06170]
* NCSTN (102274402): nicastrin [K06171]
* APH1B (102268879): gamma-secretase subunit APH-1 [K06172]
* APH1A (102281250): gamma-secretase subunit APH-1 [K06172]
* PPP1CB (102266876): serine/threonine-protein phosphatase PP1-beta catalytic subunit [K06269; EC 3.1.3.16]
* PPP1CA (102270793): serine/threonine-protein phosphatase PP1-alpha catalytic subunit [K06269; EC 3.1.3.16]
* PPP1CC (102275429): serine/threonine-protein phosphatase PP1-gamma catalytic subunit [K06269; EC 3.1.3.16]
* VASP (102281273): vasodilator-stimulated phosphoprotein [K06274]
* CDH5 (102278234): cadherin 5 [K06533]
* YWHAE (102278567): 14-3-3 protein epsilon isoform X1 [K06630]
* MOB1B (102267790): MOB kinase activator 1 [K06685]
* MOB1A (102277493): MOB kinase activator 1 [K06685]
* ADAM10 (102285401): ADAM metallopeptidase domain 10 [K06704; EC 3.4.24.81]
* CDH2 (102266027): LOW QUALITY PROTEIN: cadherin-2 [K06736]
* CDH3 (102281337): cadherin-3 isoform X1 [K06796]
* CDH4 (102276720): LOW QUALITY PROTEIN: cadherin-4 [K06797]
* CDH6 (102285578): cadherin-6 isoform X1 [K06798]
* CDH7 (102270606): cadherin-7 [K06799]
* CDH8 (102285621): cadherin-8 [K06800]
* CDH9 (102285586): cadherin-9 isoform X1 [K06801]
* CDH10 (102278513): cadherin-10 isoform X1 [K06802]
* CDH11 (102281570): cadherin-11 [K06803]
* CDH12 (102268914): cadherin-12 [K06804]
* CDH18 (102277128): cadherin-18 isoform X1 [K06805]
* CDH19 (102285946): cadherin-19 [K06806]
* CDH20 (102272204): cadherin-20 [K06807]
* CDH13 (102264597): cadherin-13 isoform X1 [K06808]
* CDH15 (102280104): cadherin-15 [K06809]
* CDH16 (102275897): cadherin-16 [K06810]
* CDH17 (102282829): LOW QUALITY PROTEIN: cadherin-17 [K06811]
* CDH22 (102280584): LOW QUALITY PROTEIN: cadherin-22 [K06812]
* 102264815: cadherin-23 isoform X1 [K06813]
* CDH24 (102277301): cadherin-24 [K06814]
* IKBKB (102281443): inhibitor of nuclear factor kappa-B kinase subunit beta [K07209; EC 2.7.11.10]
* IKBKG (102287968): NF-kappa-B essential modulator isoform X1 [K07210]
* GJA1 (102282242): gap junction protein alpha 1 [K07372]
* DSG1 (102266963): desmoglein-1 [K07596]
* DSG2 (102269467): desmoglein-2 [K07597]
* DSG3 (102267242): desmoglein-3 [K07598]
* DSG4 (102269179): desmoglein-4 [K07599]
* DSC1 (102266480): desmocollin-1 isoform X1 [K07600]
* DSC2 (102266197): desmocollin-2 [K07601]
* 102265723: desmocollin-3 isoform X1 [K07602]
* KRT18 (102264502): keratin 18 [K07604]
* KRT39 (102266190): keratin 39 [K07604]
* KRT10 (102266472): keratin 10 [K07604]
* KRT25 (102266759): keratin, type I cytoskeletal 25 [K07604]
* 102267435: keratin, type I microfibrillar, 47.6 kDa-like [K07604]
* 102267716: keratin, type I microfibrillar 48 kDa, component 8C-1-like [K07604]
* 102267994: keratin, type I microfibrillar 48 kDa, component 8C-1-like [K07604]
* 102268264: keratin, type I cytoskeletal 42 [K07604]
* 102268277: keratin, type I microfibrillar 48 kDa, component 8C-1 [K07604]
* KRT17 (102268548): keratin, type I cytoskeletal 17 [K07604]
* KRT32 (102268562): keratin 32 [K07604]
* KRT35 (102268832): keratin 35 [K07604]
* KRT36 (102269109): keratin 36 [K07604]
* KRT13 (102269388): keratin, type I cytoskeletal 13 [K07604]
* KRT15 (102269853): keratin, type I cytoskeletal 15 [K07604]
* 102271459: keratin, type I cuticular Ha8 [K07604]
* KRT38 (102271741): keratin 38 [K07604]
* KRT19 (102272028): keratin 19 [K07604]
* KRT24 (102278527): keratin 24 [K07604]
* KRT14 (102281124): keratin, type I cytoskeletal 14 [K07604]
* KRT9 (102281609): keratin 9 [K07604]
* KRT16 (102281884): keratin, type I cytoskeletal 16 [K07604]
* KRT40 (102286583): keratin 40 [K07604]
* KRT23 (102286874): keratin 23 [K07604]
* KRT20 (102287156): keratin 20 [K07604]
* KRT12 (102287442): keratin 12 [K07604]
* KRT28 (102287725): keratin 28 [K07604]
* KRT27 (102288010): keratin 27 [K07604]
* KRT26 (102288295): keratin, type I cytoskeletal 26 [K07604]
* KRT8 (102264786): keratin 8 [K07605]
* KRT80 (102264807): keratin 80 [K07605]
* KRT7 (102265278): keratin 7 [K07605]
* 102265553: keratin, type II cuticular Hb1 [K07605]
* 102265837: keratin, type II cuticular Hb1-like [K07605]
* 102266121: keratin, type II cuticular Hb1-like [K07605]
* KRT83 (102266402): keratin, type II cuticular Hb3 [K07605]
* KRT85 (102266697): keratin, type II cuticular Hb5 [K07605]
* 102266976: keratin, type II microfibrillar, component 5 [K07605]
* KRT84 (102267261): keratin 84 [K07605]
* KRT82 (102267550): keratin 82 [K07605]
* 102267824: keratin, type II cytoskeletal 5 [K07605]
* KRT75 (102268102): keratin, type II cytoskeletal 75 [K07605]
* KRT6A (102268381): keratin 6A [K07605]
* KRT5 (102268651): keratin 5 [K07605]
* KRT71 (102268928): keratin 71 [K07605]
* KRT74 (102269210): keratin 74 [K07605]
* KRT72 (102269495): keratin, type II cytoskeletal 72 [K07605]
* KRT73 (102269962): keratin, type II cytoskeletal 73 [K07605]
* KRT2 (102270239): keratin 2 [K07605]
* KRT77 (102270529): keratin 77 [K07605]
* KRT3 (102270814): keratin 3 [K07605]
* KRT4 (102271099): keratin 4 [K07605]
* KRT79 (102271382): keratin 79 [K07605]
* KRT78 (102271663): keratin 78 [K07605]
* 102272506: keratin, type II microfibrillar, component 7C-like [K07605]
* 102273368: keratin, type II cytoskeletal 6A [K07605]
* 102273665: keratin, type II cytoskeletal 6A [K07605]
* KRT1 (102273958): keratin 1 [K07605]
* 102274244: keratin, type II cytoskeletal 3 [K07605]
* KRT76 (102274811): keratin, type II cytoskeletal 2 oral [K07605]
* VIM (102283001): vimentin [K07606]
* DES (102283076): desmin [K07610]
* KRAS (102286500): GTPase KRas isoform X1 [K07827]
* NRAS (102269203): GTPase NRas [K07828]
* RRAS (102279307): ras-related protein R-Ras [K07829]
* RRAS2 (102283530): ras-related protein R-Ras2 isoform X1 [K07830]
* MRAS (102276240): ras-related protein M-Ras [K07831]
* RAC2 (102277352): ras-related C3 botulinum toxin substrate 2 isoform X1 [K07860]
* RAC3 (102286986): ras-related C3 botulinum toxin substrate 3 isoform X1 [K07861]
* LATS1 (102272340): large tumor suppressor kinase 1 [K08791; EC 2.7.11.1]
* LATS2 (102277648): large tumor suppressor kinase 2 [K08791; EC 2.7.11.1]
* 102269709: casein kinase I isoform beta [K08957; EC 2.7.11.1]
* CSNK1A1 (102272853): casein kinase 1 alpha 1 [K08957; EC 2.7.11.1]
* 102283373: casein kinase I isoform beta [K08957; EC 2.7.11.1]
* 102287257: casein kinase I isoform alpha [K08957; EC 2.7.11.1]
* TEAD4 (102264433): transcriptional enhancer factor [K09448]
* TEAD1 (102265548): transcriptional enhancer factor [K09448]
* TEAD2 (102274032): transcriptional enhancer factor [K09448]
* TEAD3 (102283756): transcriptional enhancer factor [K09448]
* JUP (102264491): junction plakoglobin [K10056]
* MYO1A (102264782): myosin IA [K10356]
* MYO1G (102266076): myosin IG [K10356]
* MYO1F (102272819): myosin IF [K10356]
* MYO1H (102277464): myosin IH [K10356]
* MYO1C (102279125): myosin IC [K10356]
* MYO1D (102284237): myosin ID [K10356]
* MYO1B (102284440): myosin IB [K10356]
* MYO1E (102286253): myosin IE [K10356]
* MYO7A (102276896): myosin VIIA [K10359]
* FMN1 (102268685): formin 1 [K10367]
* DSP (102286855): desmoplakin [K10381]
* PKP1 (102275392): plakophilin 1 [K10387]
* PKP2 (102268065): plakophilin 2 [K12642]
* ERBIN (102269906): erbb2-interacting protein [K12796]
* PPP1R1B (102266182): protein phosphatase 1 regulatory inhibitor subunit 1B [K15494]
* 102267511: 14-3-3 protein theta [K16197]
* YWHAB (102271554): 14-3-3 protein beta/alpha [K16197]
* 102273578: 14-3-3 protein zeta/delta [K16197]
* YWHAQ (102278832): 14-3-3 protein theta [K16197]
* YWHAZ (102283808): 14-3-3 protein zeta/delta [K16197]
* YWHAG (102281976): 14-3-3 protein gamma [K16198]
* YWHAH (102287197): 14-3-3 protein eta [K16198]
* 102266009: protocadherin alpha-C2 isoform X1 [K16493]
* 102272195: LOW QUALITY PROTEIN: protocadherin alpha-10 [K16493]
* 102273057: protocadherin alpha-11 [K16493]
* 102273633: protocadherin alpha-12 [K16493]
* 106700512: protocadherin alpha-7-like [K16493]
* 138988466: protocadherin alpha-6-like [K16493]
* PCDHB1 (102266293): protocadherin beta-1 [K16494]
* 102274206: LOW QUALITY PROTEIN: protocadherin beta-2 [K16494]
* 102274777: LOW QUALITY PROTEIN: protocadherin beta-4 [K16494]
* 102275630: LOW QUALITY PROTEIN: protocadherin beta-6 [K16494]
* PCDHB7 (102275908): protocadherin beta-7 [K16494]
* 102276193: LOW QUALITY PROTEIN: protocadherin beta-8 [K16494]
* 102276486: LOW QUALITY PROTEIN: protocadherin beta-16 [K16494]
* 102277029: LOW QUALITY PROTEIN: protocadherin beta-12 [K16494]
* PCDHB14 (102277317): protocadherin beta-14 [K16494]
* 102277610: LOW QUALITY PROTEIN: protocadherin beta-15 [K16494]
* 106701054: protocadherin beta-18-like [K16494]
* 138988557: LOW QUALITY PROTEIN: protocadherin beta-10-like [K16494]
* 102267707: protocadherin gamma-A2 [K16495]
* 102267983: protocadherin gamma-A5 [K16495]
* 102277898: protocadherin gamma-A1 [K16495]
* 102279004: protocadherin gamma-A7 [K16495]
* 102279582: protocadherin gamma-A8 [K16495]
* 106701059: protocadherin gamma-A10 [K16495]
* 138988558: protocadherin gamma-A6-like [K16495]
* PCDHGC4 (102267002): LOW QUALITY PROTEIN: protocadherin gamma-B7 [K16496, K16497]
* 102278452: protocadherin gamma-B2 [K16496]
* 102278730: protocadherin gamma-B3 [K16496]
* 102279290: protocadherin gamma-B4 [K16496]
* 102279859: protocadherin gamma-B5 [K16496]
* 102280419: protocadherin gamma-B1 [K16496]
* PCDHGC5 (138988559): LOW QUALITY PROTEIN: protocadherin gamma-C5 [K16497]
* PCDH1 (102264366): protocadherin 1 [K16498]
* PCDH20 (102267412): protocadherin 20 [K16498]
* PCDH9 (102268798): protocadherin-9 isoform X1 [K16498]
* 102273237: protocadherin-9-like [K16498]
* PCDH7 (102279946): protocadherin 7 [K16498]
* PCDH11X (102283683): protocadherin-11 X-linked [K16498]
* PCDH18 (102266928): protocadherin-18 isoform X1 [K16499]
* PCDH17 (102272369): protocadherin-17 isoform X1 [K16499]
* PCDH19 (102277073): protocadherin-19 isoform X1 [K16499, K28837]
* PCDH10 (102280340): protocadherin-10 isoform X1 [K16499]
* PCDH8 (102283141): protocadherin-8 isoform X1 [K16499]
* PCDH12 (102287888): protocadherin-12 [K16499]
* PCDH15 (102277835): protocadherin-15 [K16500]
* FAT1 (102269559): FAT atypical cadherin 1 [K16506]
* FAT3 (102274650): FAT atypical cadherin 3 [K16506]
* FAT2 (102288200): FAT atypical cadherin 2 [K16506]
* DCHS1 (102279507): protocadherin-16 isoform X1 [K16507]
* DCHS2 (102285643): LOW QUALITY PROTEIN: protocadherin-23 [K16507]
* FAT4 (102286968): protocadherin Fat 4 isoform X1 [K16669]
* LIMD1 (102273982): LIM domain-containing protein 1 [K16682]
* WTIP (102277730): Wilms tumor protein 1-interacting protein isoform X1 [K16682]
* AJUBA (102278796): LIM domain-containing protein ajuba [K16682]
* NF2 (102269491): neurofibromin 2 [K16684]
* WWC1 (102274508): protein KIBRA [K16685]
* SAV1 (102268056): scaffold protein salvador [K16686]
* YAP1 (102270556): transcriptional coactivator YAP1 [K16687]
* WWTR1 (102270231): WW domain-containing transcription regulator protein 1 [K16820]
* ACTR2 (102268534): ARP2 actin related protein 2 homolog [K17260]
* 102276325: actin-related protein 2-like [K17260]
* ROCK2 (102267122): Rho associated coiled-coil containing protein kinase 2 [K17388; EC 2.7.11.39]
* ACTR3 (102266000): ARP3 actin related protein 3 homolog [K18584]
* ACTR3B (102266699): ARP3 actin related protein 3 homolog B [K18584]
* SHOC2 (102283475): leucine-rich repeat protein SHOC2 [K19613]
* ANKRD6 (102266806): ankyrin repeat domain-containing protein 6 [K21435]
* USH1C (102271062): harmonin [K21877]
* USH1G (102281764): Usher syndrome type-1G protein [K21878]
* TMC3 (102275487): transmembrane channel like 3 [K21988]
* TMC8 (102276984): transmembrane channel like 8 [K21988]
* TMC6 (102277274): transmembrane channel like 6 [K21988]
* TMC7 (102277295): transmembrane channel like 7 [K21988]
* TMC5 (102278792): transmembrane channel like 5 [K21988]
* TMC2 (102279267): transmembrane channel like 2 [K21988]
* TMC1 (102282507): transmembrane channel like 1 [K21988]
* TMC4 (102285985): transmembrane channel like 4 [K21988]
* CDH26 (102287975): cadherin-like protein 26 isoform X1 [K22658]
* LIMA1 (102268129): LIM domain and actin binding 1 [K23026]
* EVL (102271054): Ena/VASP-like protein [K23487]
* CTNND2 (102268718): catenin delta-2 [K23491]
* CIB2 (102281945): calcium and integrin-binding protein 2 [K23837]
* LHFPL4 (102270240): lipoma HMGIC fusion partner-like 4 [K23893]
* LHFPL1 (102277249): lipoma HMGIC fusion partner-like 1 [K23893]
* LHFPL2 (102280139): lipoma HMGIC fusion partner-like 2 [K23893]
* LHFPL5 (102281040): lipoma HMGIC fusion partner-like 5 [K23893]
* LHFPL3 (102281558): lipoma HMGIC fusion partner-like 3 [K23893]
* LHFPL6 (102283498): lipoma HMGIC fusion partner [K23893]
* TMIE (102266196): transmembrane inner ear [K23907]
* PKP3 (102277879): plakophilin 3 [K28841]

This pathway is Cadherin signaling - Bos mutus (wild yak).
KEGG pathway bom04519
